Redox homeostasis > ascorbate-based redox regulation > ascorbate metabolism > L-galactose biosynthesis pathway > GDP-L-galactose phosphorylase (VTC2/5)
Coffea canephora, MapMan bin assignment (PLAZA 5.0)

Identifier: 10.5.6.1.5
Parent bin: Redox homeostasis > ascorbate-based redox regulation > ascorbate metabolism > L-galactose biosynthesis pathway

Genes assigned to this bin (2):
- Cc05_g14140
- Cc07_g08040
